Protein lipoylation via endogenous pathway in Desulfotignum phosphitoxidans DSM 13687

Class: Protein modification. Proteins placed by automatic annotation (unreviewed entries).

Sub-pathway: protein N(6)-(lipoyl)lysine from octanoyl-[acyl-carrier-protein]
Step 1 of 2: lipoyl(octanoyl) transferase (EC 2.3.1.181). Genes: lipB (Dpo_5c03530, S0G5F5)
  octanoyl-[ACP] + L-lysyl-[protein] = N(6)-octanoyl-L-lysyl-[protein] + holo-[ACP] + H(+) [RHEA:17665]
Step 2 of 2: lipoyl synthase (EC 2.8.1.8). Genes: lipA (Dpo_5c03540, S0G4T1)
  [[Fe-S] cluster scaffold protein carrying a second [4Fe-4S](2+) cluster] + N(6)-octanoyl-L-lysyl-[protein] + 2 oxidized [2Fe-2S]-[ferredoxin] + 2 S-adenosyl-L-methionine + 4 H(+) = [[Fe-S] cluster scaffold protein] + N(6)-[(R)-dihydrolipoyl]-L-lysyl-[protein] + 4 Fe(3+) + 2 hydrogen sulfide + 2 5'-deoxyadenosine + 2 L-methionine + 2 reduced [2Fe-2S]-[ferredoxin] [RHEA:16585]
Step 2 of 2: lipoyl synthase (EC 2.8.1.8); lipoyl(octanoyl) transferase (EC 2.3.1.181). Genes: lipA (Dpo_1c06180, S0G7U3)
  [[Fe-S] cluster scaffold protein carrying a second [4Fe-4S](2+) cluster] + N(6)-octanoyl-L-lysyl-[protein] + 2 oxidized [2Fe-2S]-[ferredoxin] + 2 S-adenosyl-L-methionine + 4 H(+) = [[Fe-S] cluster scaffold protein] + N(6)-[(R)-dihydrolipoyl]-L-lysyl-[protein] + 4 Fe(3+) + 2 hydrogen sulfide + 2 5'-deoxyadenosine + 2 L-methionine + 2 reduced [2Fe-2S]-[ferredoxin] [RHEA:16585]
  octanoyl-[ACP] + L-lysyl-[protein] = N(6)-octanoyl-L-lysyl-[protein] + holo-[ACP] + H(+) [RHEA:17665]
